EMBL GEMs Luteimonas tolerans UM1: Fatty acid activation
Organism: Luteimonas tolerans UM1
3 reactions and 1 gene.
The model file names no subsystems; reactions are grouped by the subsystem or pathway that their identifiers have in BiGG, VMH, KEGG or MetaCyc, so a group may be only a fragment of its pathway.

1. Fatty acid  CoA ligase  hexadecanoate (FACOAL160), EC 6.2.1.3
   ATP + CoA + Hexadecanoate (n-C16:0) → AMP + Palmitoyl-CoA (n-C16:0CoA) + Diphosphate  (cytosol)
   Genes: WP_076585673.1

2. Fatty acid  CoA ligase  hexadecenoate (FACOAL161)
   ATP + CoA + Hexadecenoate (n-C16:1) → AMP + Hexadecenoyl-CoA (n-C16:1CoA) + Diphosphate  (cytosol)
   Genes: WP_076585673.1

3. Fatty acid  CoA ligase  octadecenoate (FACOAL181)
   ATP + CoA + Octadecenoate (n-C18:1) → AMP + Octadecenoyl-CoA (n-C18:1CoA) + Diphosphate  (cytosol)
   Genes: WP_076585673.1